A KEGG organism pathway
Organism: Rodentibacter caecimuris (Prokaryotes > Bacteria > other Gammaproteobacteria > Rodentibacter)
Projected from a reference pathway through KEGG orthologs, so not all of it need apply to this organism.

[Reaction sequence 1]
(1) D-Glucose 6-phosphate => 3-Dehydro-D-glucose 6-phosphate. D-Glucose 6-phosphate + NAD+ <=> 3-Dehydro-D-glucose 6-phosphate + NADH + H+ (R10519, EC 1.1.1.361). Catalysed by glucose-6-phosphate 3-dehydrogenase: FEE42_05000.
(2) 3-Dehydro-D-glucose 6-phosphate => Kanosamine 6-phosphate. Kanosamine 6-phosphate + 2-Oxoglutarate <=> 3-Dehydro-D-glucose 6-phosphate + L-Glutamate (R10698, EC 2.6.1.104). Catalysed by 3-dehydro-glucose-6-phosphate---glutamate transaminase: FEE42_04990.
(3) Kanosamine 6-phosphate => Kanosamine. Kanosamine 6-phosphate + H2O <=> Kanosamine + Orthophosphate (R10547, EC 3.1.3.92). Catalysed by kanosamine-6-phosphate phosphatase: FEE42_04995.

[Further reactions]
  Anthraniloyl-CoA => 2-Methylquinolin-4-ol. Anthraniloyl-CoA + 2 Malonyl-CoA <=> 2-Methylquinolin-4-ol + 3 CO2 + 3 CoA (R12049, EC 2.3.1.-). Catalysed by acyl carrier protein: FEE42_07195, FEE42_07280, FEE42_07285, acpP (FEE42_10865).

[Compounds on the reference map, across all species]
ATP; Pyruvate; Acetyl-CoA; L-Glutamate; 2-Oxoglutarate; Oxaloacetate; L-Aspartate; FMN; L-Arginine; L-Serine; Phosphoenolpyruvate; L-Ornithine; L-Tyrosine; Malonyl-CoA; D-Fructose 6-phosphate; Nitrite; D-Glucose 6-phosphate; Anthranilate; Isopentenyl diphosphate; 3-Phospho-D-glycerate; Chorismate; Prephenate; D-Erythrose 4-phosphate; Geranylgeranyl diphosphate; L-Aspartate 4-semialdehyde; trans,trans-Farnesyl diphosphate; O-Acetyl-L-serine; O-Phospho-L-serine; 3-(4-Hydroxyphenyl)pyruvate; Puromycin; Pentalenene; Anthraniloyl-CoA; 3-Phosphonopyruvate; Phosphonoacetaldehyde; L-2,3-Diaminopropanoate; N(omega)-Hydroxyarginine; 2-Hydroxyethylphosphonate; (S)-2-Hydroxypropylphosphonate; Fosfomycin; 3'-Keto-3'-deoxy-ATP; 3'-Keto-3'-deoxy-AMP; 3'-Amino-3'-deoxy-AMP; N6,N6,O-Tridemethylpuromycin-5'-phosphate; N-Acetyl-N6,N6,O-tridemethylpuromycin-5'-phosphate; N-Acetyl-N6,O-didemethylpuromycin-5'-phosphate; N-Acetyl-O-demethylpuromycin-5'-phosphate; N-Acetyl-O-demethylpuromycin; N-Acetylpuromycin; Hydroxyurea; Cycloserine; Fumagillin; Aurachin D; 3-Amino-4-hydroxybenzoate; Kanosamine; Kanosamine 6-phosphate; Terpentetriene; Terpentedienyl diphosphate; Pentalen-13-al; Pentalenolactone F; Pentalenolactone D; 1-Deoxy-11-oxopentalenate; Neopentalenolactone D; 1-Deoxy-11beta-hydroxypentalenate; 1-Deoxypentalenate; Pentalenate; Pentalenolactone; O-Ureido-L-serine; O-Ureido-D-serine; 3-Dehydro-D-glucose 6-phosphate; L-Dihydroanticapsin; L-Anticapsin; Bacilysin; 3-[(4R)-4-Hydroxycyclohexa-1,5-dien-1-yl]-2-oxopropanoate; N3-Fumaroyl-L-2,3-diaminopropanoate; Dapdiamide A; Dapdiamide B; Dapdiamide C; 3-{[(2E)-4-Amino-4-oxobut-2-enoyl]amino}-L-alanine; 3-[(1E,4R)-4-Hydroxycyclohex-2-en-1-ylidene]-2-oxopropanoate; (3E)-3-[(1R,5R,6S)-5-Hydroxy-7-oxabicyclo[4.1.0]heptan-2-ylidene]-2-oxopropanoate; 3-[(1R,2S,5R,6S)-5-Hydroxy-7-oxabicyclo[4.1.0]heptan-2-yl]-2-oxopropanoate; Terpentecin; Aurachin B; 4-Hydroxy-2-methyl-3-oxo-4-[(2E,6E)-farnesyl]-3,4-dihydroquinoline 1-oxide; Aurachin C; N-[(2S)-2-Amino-2-carboxyethyl]-L-glutamate; 8-Amino-8-demethylriboflavin; Roseoflavin; 8-Demethyl-8-(methylamino)riboflavin; 8-Demethyl-8-formylriboflavin 5'-phosphate; 8-Carboxy-8-demethylriboflavin 5'-phosphate; 8-Amino-8-demethylriboflavin 5'-phosphate; 2-Methylquinolin-4-ol; Aurachin B epoxide; Aurachin A; Cytidine 5'-{[hydroxy(2-hydroxyethyl)phosphonoyl]phosphate}; Cytidine 5'-({hydroxy[(S)-2-hydroxypropyl]phosphonoyl}phosphate); (2S)-2-Nitrobutanedioate; Cremeomycin; 3-Amino-2-hydroxy-4-methoxybenzoate; 3-Amino-2,4-dihydroxybenzoate; (+)-exo-beta-Bergamotene; Fumagillol; 5-Dehydrofumagillol; 5-Dehydro-6-demethoxyfumagillol; 5-Dehydro-6-demethoxy-6-hydroxyfumagillol; Prefumagillin; Dodecapentaenoyl-[acyl-carrier protein]

Name of this pathway: Biosynthesis of various antibiotics - Rodentibacter caecimuris
KEGG pathway rhey00998
Class: Metabolism > Biosynthesis of other secondary metabolites

[Modules complete in this genome]
  Kanosamine biosynthesis, glucose-6P => kanosamine (M00877)

[Drugs]
  Puromycin (USAN)

[Related pathways]
  Glycolysis / Gluconeogenesis; Citrate cycle (TCA cycle); Pentose phosphate pathway; Arginine biosynthesis; Alanine, aspartate and glutamate metabolism; Glycine, serine and threonine metabolism; Phenylalanine, tyrosine and tryptophan biosynthesis; Terpenoid backbone biosynthesis
